L-threonine biosynthesis in Nitrosopumilus oxyclinae

Class: Amino-acid biosynthesis. Proteins placed by automatic annotation (unreviewed entries).

Sub-pathway: L-threonine from L-aspartate
Step 1 of 5: aspartate kinase (EC 2.7.2.4). Genes: C5F49_08955 (A0A7D5R4P7)
  L-aspartate + ATP = 4-phospho-L-aspartate + ADP [RHEA:23776]
Step 4 of 5: homoserine kinase (EC 2.7.1.39). Genes: thrB (C5F49_00200, A0A7D5M1X0)
  L-homoserine + ATP = O-phospho-L-homoserine + ADP + H(+) [RHEA:13985]
Step 5 of 5: threonine synthase (EC 4.2.3.1). Genes: C5F49_08005 (A0A7D5M676)
  O-phospho-L-homoserine + H2O = L-threonine + phosphate [RHEA:10840]

Not placed at a step:
Other members. Genes: C5F49_05455 (A0A7D5R915), asd (C5F49_08200, A0A7D5RBH5)
